Enterobactin biosynthesis in Kushneria phosphatilytica

Class: Siderophore biosynthesis. Proteins placed by automatic annotation (unreviewed entries).

Member. Genes: FY550_05465 (A0A5C0ZZ19)
  apo-[aryl-carrier protein] + CoA = holo-[aryl-carrier protein] + adenosine 3',5'-bisphosphate + H(+) [RHEA:48404]
  apo-[peptidyl-carrier protein] + CoA = holo-[peptidyl-carrier protein] + adenosine 3',5'-bisphosphate + H(+) [RHEA:46228]
